phytyl diphosphate biosynthesis

Organism: Eucalyptus grandis
Source: EgrandisCyc enzyme list, placed on PMN pathways by enzyme name (computationally predicted pathway/genome database)

Reactions in order:
1. geranylgeranyl diphosphate + NADPH + H+ => dihydrogeranylgeranyl diphosphate + NADP+ (EC 1.3.1; RXN-7658)
   enzyme: geranylgeranyl diphosphate reductase, encoded by Eucgr.B03789, Eucgr.B00512
2. dihydrogeranylgeranyl diphosphate + NADPH + H+ => tetrahydrogeranylgeranyl diphosphate + NADP+ (EC 1.3.1; RXN-7659)
   enzyme: dihydrogeranylgeranyl diphosphate reductase, encoded by Eucgr.B03789, Eucgr.B00512
3. tetrahydrogeranylgeranyl diphosphate + NADPH + H+ => phytyl diphosphate + NADP+ (EC 1.3.1; RXN-7660)
   enzyme: tetrahydrogeranylgeranyl diphosphate reductase, encoded by Eucgr.B03789, Eucgr.B00512

Genes (2): Eucgr.B03789, Eucgr.B00512

Identifier: PWY-5063
Synonyms: phytyl pyrophosphate biosynthesis; phytyl-PP biosynthesis
Pathway class: Phytyl Diphosphate Biosynthesis
Part of: superpathway of phylloquinol biosynthesis
Linked pathways: phytyl diphosphate -> chlorophyll a biosynthesis I -> vitamin E biosynthesis (tocopherols) -> phylloquinol biosynthesis
Evidence in the reference record: author statement, computational
References: PMID 15568974

Summary (from the reference record of this pathway):
General information: The phytyl chain is an essential component in the structure of the diverse group of prenyllipids such as chlorophylls, tocopherols and phylloquinone [PMID 9492312]. The phytyl chain allows for the insertion of those compounds into the hydrophobic core of membranes such as the plastid membrane of chloroplasts and etioplasts. Two date, in the case of the formation of chlorophylls, two pathways of prenylation have been considered: a) the first concerns the prenylation of chlorophyllide a with geranylgeranyl diphosphate (GGPP) to form geranylgeranyl-chlorophyllide a, this latter being then converted through several successive steps of reduction to form chlorophyll a (see chlorophyll a biosynthesis II), and b) the second first converts geranylgeranyl diphosphate to phytyl diphosphate (phyPP, this pathway), this latter compound being prenylated to chlorophyllide a to form chlorophyll a. The former route was detected in plant etioplasts [PMID 7408876], whilst the second was reported in chloroplasts (where tocopherol [PMID 7447462] and phylloquinone [PMID 7274213] also appear to be using route of prenylation using preformed phyPP). Enzyme information: In Arabidopsis thaliana a multifunctional enzyme was shown to be able to catalyze the multiple reduction steps in both routes: GGPP to phyPP as well as GG-chlorophyllide a to chlorophyll a [PMID 9492312].
